Organism: Brassica napus
Source: MapMan bin assignment (PLAZA 5.0)

Genes assigned to this bin (2):
- A08p33240
- C08p14950

MapMan bin: RNA biosynthesis > RNA polymerase II-dependent transcription > transcription co-activation > MEDIATOR complex > tail module > component MED2/MED29/MED32
Identifier: 15.3.4.4.3.1
Parent bin: RNA biosynthesis > RNA polymerase II-dependent transcription > transcription co-activation > MEDIATOR complex > tail module
